Phosphonate and phosphinate metabolism - Branchiostoma floridae (Florida lancelet)
KEGG pathway bfo00440
Organism: Branchiostoma floridae (Florida lancelet) (Eukaryotes > Animals > other Chordates > Cephalochordates)
Projected from a reference pathway through KEGG orthologs, so not all of it need apply to this organism.
Class: Metabolism > Metabolism of other amino acids

Reactions:
* 2-Aminoethylphosphonate => CMP-2-aminoethylphosphonate. CTP + 2-Aminoethylphosphonate <=> Diphosphate + CMP-2-aminoethylphosphonate (R04247, EC 2.7.7.14). Catalysed by ethanolamine-phosphate cytidylyltransferase: 118411465, 118419557, 118419847, 118421125.
* CMP-2-aminoethylphosphonate => Diacylglyceryl-2-aminoethylphosphonate. CMP-2-aminoethylphosphonate + 1,2-Diacyl-sn-glycerol <=> CMP + Diacylglyceryl-2-aminoethylphosphonate (R04920, EC 2.7.8.1). Catalysed by ethanolaminephosphotransferase: 118409965; choline/ethanolamine phosphotransferase: 118413871, 118413872, 118419558, 118419805, 118420095, 118432178.
* N-Trimethyl-2-aminoethylphosphonate => CMP-N-trimethyl-2-aminoethylphosphonate. CTP + N-Trimethyl-2-aminoethylphosphonate <=> Diphosphate + CMP-N-trimethyl-2-aminoethylphosphonate (R02590, EC 2.7.7.15). Catalysed by choline-phosphate cytidylyltransferase: 118427400.
* CMP-N-trimethyl-2-aminoethylphosphonate => Diacylglyceryl-N-trimethyl-2-aminoethylphosphonate. CMP-N-trimethyl-2-aminoethylphosphonate + 1,2-Diacyl-sn-glycerol <=> CMP + Diacylglyceryl-N-trimethyl-2-aminoethylphosphonate (R04922, EC 2.7.8.2). Catalysed by choline/ethanolamine phosphotransferase: 118413871, 118413872, 118419558, 118419805, 118420095, 118432178.
* (2-Amino-1-hydroxyethyl)phosphonate => Glycine. (2-Amino-1-hydroxyethyl)phosphonate + Oxygen <=> Glycine + Orthophosphate (R10722, EC 1.13.11.78). Catalysed by 2-amino-1-hydroxyethylphosphonate dioxygenase (glycine-forming): 118428300.
